Pectin biosynthesis in Coffea arabica

Class: Glycan metabolism. Proteins placed by automatic annotation (unreviewed entries).

Other members. Genes: LOC113688464 (A0A6P6S8E4), LOC113688832 (A0A6P6S8G7), LOC113688944 (A0A6P6SAP9), LOC113690975 (A0A6P6SFK7), LOC113699220 (A0A6P6TBF0), LOC113700027 (A0A6P6TCR4), LOC113701779 (A0A6P6TIU2), LOC113702342 (A0A6P6TMP2), LOC113707993 (A0A6P6U7T1), LOC113708547 (A0A6P6U8C4), LOC113713550 (A0A6P6URD4), LOC113715612 (A0A6P6UYT4), LOC113727966 (A0A6P6VYJ9), LOC113732686 (A0A6P6WGS1), LOC113733084 (A0A6P6WHN2), LOC113740281 (A0A6P6X7I5)
